# Protein modification > targeting peptide maturation > mitochondrion > mitochondrial intermediate peptidase (OCT1/MIP)

Organism: Olea europaea
Source: MapMan bin assignment (PLAZA 5.0)

Genes assigned to this bin (1):
- Oeu021716.2

Identifier: 18.11.2.4
Parent bin: Protein modification > targeting peptide maturation > mitochondrion
